Gut microbiome atlas model msp_1626: Exchange and demand reactions
Organism: unclassified Oscillospiraceae (metagenomic species pangenome msp_1626)
116 reactions.

Boundary reactions, boundary, both ways: Cl-; Cu2+; Mg; Ca2+; H2O; H2; Fe2+; fe3; L-Alanine; L-Arginine; L-Asparagine; L-Aspartate; L-Cysteine; L-Glutamate; L-Glutamine; L-Histidine; L-Isoleucine; L-Leucine; L-Lysine; L-Methionine; L-Phenylalanine; L-Threonine; L-Tryptophan; L-Tyrosine; L-Valine; Glycine; L-Proline; Mn2+; Co2+; Folate; H+; Zn2+; L-Serine.

Boundary reactions, boundary, closed by default: Sulfate; NH3; O2; H2S; Amylotriose; BIOT; Cytidine; D-Alanine; Deoxyguanosine; Deoxyinosine; Deoxyuridine; Glycerol; GSH; Guanine; Homocysteine; L-Inositol; PPi; XAN; 5'-Deoxyadenosine; BET; Calomide; Citrate; Cys-Gly; Dulcose; Glycolaldehyde; Maltohexaose; PM; Putrescine; Sorbitol; Spermidine; Thiamin; TRHL; Adenine; Nicotinamide; D-Glutamate; Nitrate; N-Acetyl-D-mannosamine; Siroheme; Menaquinone 7; 2-Demethylmenaquinone 8; Menaquinone 8; Ubiquinone-8; Nicotinamide ribonucleotide; 1,2-Diacyl-sn-glycerol dioctadecanoyl; Amylose; H2O2; NO; Sulfite.

Boundary reactions, boundary, leaves the system: Biomass; Butyrate; D-Lactate; Ethanol; Formate; Propionate; CO2; Acetate; Succinate; Acetaldehyde; Choline; Acetoacetate; Formaldehyde; Fumarate; Isovaleric acid.

Boundary reactions, boundary, enters the system: Phosphate; D-Glucose; Adenosine; AMP; Deoxyadenosine; Deoxycytidine; D-Ribose; Heme; HYXN; Inosine; L-Arabinose; Maltose; Niacin; Pyridoxal; Riboflavin; Uracil; Uridine; PAN; D-Fructose; Starch.